Protein lipoylation via endogenous pathway in Cucurbita moschata

Class: Protein modification. Proteins placed by automatic annotation (unreviewed entries).

Sub-pathway: protein N(6)-(lipoyl)lysine from octanoyl-[acyl-carrier-protein]
Step 2 of 2: lipoyl synthase (EC 2.8.1.8). Genes: LOC111437162 (A0A6J1ERM2), LOC111449476 (A0A6J1G009), LOC111455343 (A0A6J1GL74)
  [[Fe-S] cluster scaffold protein carrying a second [4Fe-4S](2+) cluster] + N(6)-octanoyl-L-lysyl-[protein] + 2 oxidized [2Fe-2S]-[ferredoxin] + 2 S-adenosyl-L-methionine + 4 H(+) = [[Fe-S] cluster scaffold protein] + N(6)-[(R)-dihydrolipoyl]-L-lysyl-[protein] + 4 Fe(3+) + 2 hydrogen sulfide + 2 5'-deoxyadenosine + 2 L-methionine + 2 reduced [2Fe-2S]-[ferredoxin] [RHEA:16585]

Not placed at a step:
Other members. Genes: LOC111449727 (A0A6J1G154), LOC111461425 (A0A6J1H866)
